Purine salvage in Hwangdonia SCSIO 19198

Genome GCF_032814565.1 (Bacteroidota); 3 of 5 orthologous groups present.

- DeoD, Purine-nucleoside phosphorylase (COG0813; EC 2.4.2.1): RNZ46_RS14160 (WP_316982820.1, 232 aa)
- XapA, Purine nucleoside phosphorylase (COG0005; EC 2.4.2.1): RNZ46_RS04090 (WP_316984102.1, 270 aa)
- HptA, Hypoxanthine-guanine phosphoribosyltransferase (COG0634; EC 2.4.2.8): RNZ46_RS09805 (WP_316982025.1, 369 aa)
Not found in this genome: Apt (COG0503), Hpt1 (COG2236)
